Organism: Populus trichocarpa
Source: PlantGSEA

Genes (2):
- Potri.005G093700
- Potri.005G093600

Gene set: KEGG_4-HYDROXYBENZOATE_HEXAPRENYLTRANSFERASE
4-hydroxybenzoate hexaprenyltransferase
